Organism: Kocuria rosea subsp. polaris. Proteins placed by automatic annotation (unreviewed entries).

Member: assimilatory sulfite reductase (ferredoxin) (EC 1.8.7.1). Genes: GY22_09215 (A0A0A6VUC1)
  hydrogen sulfide + 6 oxidized [2Fe-2S]-[ferredoxin] + 3 H2O = sulfite + 6 reduced [2Fe-2S]-[ferredoxin] + 7 H(+) [RHEA:23132]

Pathway: nitrate reduction (assimilation) (nitrogen metabolism) in Kocuria rosea subsp. polaris.
